Organism: Tripterygium wilfordii
Source: MapMan bin assignment (PLAZA 5.0)

Genes assigned to this bin (4):
TWI12G0411, TWI34G1464, TWI56G0266, TWI63G0936

MapMan bin: Solute transport > primary active transport > VHP PPase family > proton-translocating pyrophosphatase (VHP1)
Identifier: 24.1.4.1
Parent bin: Solute transport > primary active transport > VHP PPase family
